Organism: Mycoplasma leachii PG50. Proteins placed by automatic annotation (unreviewed entries).

Member: acyl phosphate:glycerol-3-phosphate acyltransferase (EC 2.3.1.275). Genes: plsY (MSB_A0167, E4PTD8)
  an acyl phosphate + sn-glycerol 3-phosphate = a 1-acyl-sn-glycero-3-phosphate + phosphate [RHEA:34075]
Member: phosphate acyltransferase (EC 2.3.1.274). Genes: plsX (MSB_A0504, E4PUB2)
  a fatty acyl-[ACP] + phosphate = an acyl phosphate + holo-[ACP] [RHEA:42292]

Pathway: phospholipid metabolism (lipid metabolism) in Mycoplasma leachii PG50.
